One subsystem of Lyngbya_sp__PCC_8106_net_KBase_model (jackmeersman/ComputationalBiologyResearch), a genome-scale metabolic model of Lyngbya sp. PCC 8106: 3 reactions and 2 genes.
The model file names no subsystems; reactions are grouped by the subsystem or pathway that their identifiers have in BiGG, VMH, KEGG or MetaCyc, so a group may be only a fragment of its pathway.

1. trans-2-Methyl-5-isopropylhexa-2,5-dienal dehydrogenase, EC 1.2.1.-
   H2O + NAD + trans-2-Methyl-5-isopropylhexa-2,5-dienal <=> NADH + 2 H+ + trans-2-Methyl-5-isopropylhexa-2,5-dienoic acid  (cytosol_0)
   Genes: kb|g.761.peg.6030

2. cis-2-Methyl-5-isopropylhexa-2,5-dienal dehydrogenase, EC 1.2.1.-
   H2O + NAD + cis-2-Methyl-5-isopropylhexa-2,5-dienal <=> NADH + 2 H+ + cis-2-Methyl-5-isopropylhexa-2,5-dienoic acid  (cytosol_0)
   Genes: kb|g.761.peg.6030

3. 3-Isopropylbut-3-enoyl-CoA thioesterase, EC 3.1.2.-
   H2O + 3-Isopropylbut-3-enoyl-CoA <=> CoA + 2 H+ + 3-Isopropylbut-3-enoic acid  (cytosol_0)
   Genes: kb|g.761.peg.3478

Subsystem: Limonene and pinene degradation